# Protein biosynthesis > organelle machinery > mitochondrial ribosome > large ribosomal subunit proteome > component mtRPL2-N-terminal

Organism: Musa acuminata
Source: MapMan bin assignment (PLAZA 5.0)

Genes assigned to this bin (1):
- mito3_g00050

Identifier: 17.7.1.1.2
Parent bin: Protein biosynthesis > organelle machinery > mitochondrial ribosome > large ribosomal subunit proteome
